Riboflavin biosynthesis in Jeotgalicoccus meleagridis

Class: Cofactor biosynthesis. Proteins placed by automatic annotation (unreviewed entries).

Sub-pathway: 2-hydroxy-3-oxobutyl phosphate from D-ribulose 5-phosphate
Step 1 of 1: 3,4-dihydroxy-2-butanone-4-phosphate synthase (EC 4.1.99.12); GTP cyclohydrolase II (EC 3.5.4.25). Genes: ribBA (JEODO184_00208, A0A6V7R2M3)
  D-ribulose 5-phosphate = (2S)-2-hydroxy-3-oxobutyl phosphate + formate + H(+) [RHEA:18457]
  GTP + 4 H2O = 2,5-diamino-6-hydroxy-4-(5-phosphoribosylamino)-pyrimidine + formate + 2 phosphate + 3 H(+) [RHEA:23704]

Sub-pathway: 5-amino-6-(D-ribitylamino)uracil from GTP
Step 2 of 4: diaminohydroxyphosphoribosylaminopyrimidine deaminase (EC 3.5.4.26); 5-amino-6-(5-phosphoribosylamino)uracil reductase (EC 1.1.1.193). Genes: ribD (JEODO184_00210, A0A6V7R2R0)
  2,5-diamino-6-hydroxy-4-(5-phosphoribosylamino)-pyrimidine + H2O + H(+) = 5-amino-6-(5-phospho-D-ribosylamino)uracil + NH4(+) [RHEA:21868]
  5-amino-6-(5-phospho-D-ribitylamino)uracil + NADP(+) = 5-amino-6-(5-phospho-D-ribosylamino)uracil + NADPH + H(+) [RHEA:17845]

Sub-pathway: riboflavin from 2-hydroxy-3-oxobutyl phosphate and 5-amino-6-(D-ribitylamino)uracil
Step 1 of 2: 6,7-dimethyl-8-ribityllumazine synthase (EC 2.5.1.78). Genes: ribH (JEODO184_00207, A0A6V7R285)
  (2S)-2-hydroxy-3-oxobutyl phosphate + 5-amino-6-(D-ribitylamino)uracil = 6,7-dimethyl-8-(1-D-ribityl)lumazine + phosphate + 2 H2O + H(+) [RHEA:26152]
